Cytoskeleton organisation > plastid movement > actin stability factor (PMI1)
Petunia axillaris, MapMan bin assignment (PLAZA 5.0)

Identifier: 20.5.4
Parent bin: Cytoskeleton organisation > plastid movement

Genes assigned to this bin (1):
- Peaxi162Scf00463g00035
